AGORA2 Staphylococcus pseudintermedius ED99: Butanoate metabolism
Organism: Staphylococcus pseudintermedius ED99
8 reactions and 14 genes.

- 2-Oxoglutarate + H+ + NADH <-> 2-hydroxyglutarate + NAD+ in the cytosol. 2-hydroxyglutarate dehydrogenase (EC 1.1.99.2), encoded by serA [WP_014613642.1].
- Acetoacetyl-CoA + Acetate <-> Acetoacetate + Acetyl-CoA in the cytosol. Acetyl-CoA:acetoacetyl-CoA transferase, reversible (EC 2.8.3.8), encoded by SPSE_RS00835 and unknown gene.
- Acetate + Butanoyl-CoA <-> Acetyl-CoA + Butyrate in the cytosol. Acetyl-CoA:butyrate-CoA transferase, reversible (EC 2.8.3.8), encoded by unknown gene and SPSE_RS00835.
- ATP + Butyrate <-> ADP + Butanoyl phosphate in the cytosol. Butyrate kinase, reversible (EC 2.7.2.7), encoded by SPSE_RS06035 or WP_014613847.1.
- Butanoyl-CoA + phosphate <-> Butanoyl phosphate + CoA in the cytosol. Phosphate butyryltransferase (EC 2.3.1.19), encoded by SPSE_RS06030.
- (S)-2-Acetolactate + H+ -> (R)-Acetoin + CO2 in the cytosol. acetolactate decarboxylase (EC 4.1.1.5), encoded by SPSE_RS00980 or P3U61_RS00985 [WP_014612863.1] or WP_014614743.1 or SPSE_RS10620.
- FAD + glutaryl-CoA(5-) + H+ -> crotonoyl-CoA(4-) + CO2 + FADH2 in the cytosol. glutaryl-CoA dehydrogenase (EC 1.3.8.6), encoded by SPSE_RS00825 or WP_014612828.1.
- crotonoyl-CoA(4-) + H+ + NADH <-> Butanoyl-CoA + NAD+ in the cytosol. acyl-CoA dehydrogenase (butanoyl-CoA) (EC 1.3.8.1), encoded by SPSE_RS00845 or SPSE_RS02470 or WP_014612832.1.